Caprolactam degradation - Enterobacter pasteurii
KEGG pathway ept00930
Organism: Enterobacter pasteurii (Prokaryotes > Bacteria > Enterobacteria > Enterobacter)
Genes are placed on KEGG's reference pathway by orthology. The organism may not use every step.
Class: Metabolism > Xenobiotics biodegradation and metabolism

Reactions
* 5-Carboxy-2-pentenoyl-CoA => (3S)-3-Hydroxyadipyl-CoA. 5-Carboxy-2-pentenoyl-CoA + H2O <=> (3S)-3-Hydroxyadipyl-CoA (R06942, EC 4.2.1.17). Catalysed by enoyl-CoA hydratase: HWQ17_02355; 3-hydroxyacyl-CoA dehydrogenase / enoyl-CoA hydratase / 3-hydroxybutyryl-CoA epimerase: fadJ (HWQ17_20140); 3-hydroxyacyl-CoA dehydrogenase / enoyl-CoA hydratase / 3-hydroxybutyryl-CoA epimerase / enoyl-CoA isomerase: fadB (HWQ17_14355).
* (3S)-3-Hydroxyadipyl-CoA => 3-Oxoadipyl-CoA. (3S)-3-Hydroxyadipyl-CoA + NAD+ <=> 3-Oxoadipyl-CoA + NADH + H+ (R06941, EC 1.1.1.35). Catalysed by 3-hydroxyacyl-CoA dehydrogenase / enoyl-CoA hydratase / 3-hydroxybutyryl-CoA epimerase: fadJ; 3-hydroxyacyl-CoA dehydrogenase / enoyl-CoA hydratase / 3-hydroxybutyryl-CoA epimerase / enoyl-CoA isomerase: fadB.
